Molybdopterin biosynthesis in Halopseudomonas yangmingensis

Class: Cofactor biosynthesis. Proteins placed by automatic annotation (unreviewed entries).

Member: molybdopterin synthase (EC 2.8.1.12). Genes: SAMN05216217_12111 (A0A1I4UEM3)
  2 [molybdopterin-synthase sulfur-carrier protein]-C-terminal-Gly-aminoethanethioate + cyclic pyranopterin phosphate + H2O = molybdopterin + 2 [molybdopterin-synthase sulfur-carrier protein]-C-terminal Gly-Gly + 2 H(+) [RHEA:26333]
Member: molybdopterin adenylyltransferase (EC 2.7.7.75). Genes: SAMN05216217_104130 (A0A1I4QEY1)
  molybdopterin + ATP + H(+) = adenylyl-molybdopterin + diphosphate [RHEA:31331]
Member: molybdopterin molybdotransferase (EC 2.10.1.1). Genes: SAMN05216217_10492 (A0A1I4QDL8)
  adenylyl-molybdopterin + molybdate = Mo-molybdopterin + AMP + H(+) [RHEA:35047]
Member: GTP 3',8-cyclase (EC 4.1.99.22). Genes: moaA (SAMN05216217_103182, A0A1I4PYF2)
  GTP + AH2 + S-adenosyl-L-methionine = (8S)-3',8-cyclo-7,8-dihydroguanosine 5'-triphosphate + 5'-deoxyadenosine + L-methionine + A + H(+) [RHEA:49576]
Member: cyclic pyranopterin monophosphate synthase (EC 4.6.1.17). Genes: moaC (SAMN05216217_1219, A0A1I4UEV6)
  (8S)-3',8-cyclo-7,8-dihydroguanosine 5'-triphosphate = cyclic pyranopterin phosphate + diphosphate [RHEA:49580]
Other members. Genes: SAMN05216217_10493 (A0A1I4QCL9)
